# Starch and sucrose metabolism - Moraxella bovoculi
KEGG pathway mbl00500
Organism: Moraxella bovoculi (Prokaryotes > Bacteria > other Gammaproteobacteria > Moraxella)
Derived from the reference map by orthology, which does not show that the pathway is active here.
Class: Metabolism > Carbohydrate metabolism

Reactions:
* D-Glucose 1-phosphate => UDP-glucose. UTP + D-Glucose 1-phosphate <=> Diphosphate + UDP-glucose (R00289, EC 2.7.7.9). Catalysed by UTP--glucose-1-phosphate uridylyltransferase: AAX09_00375.
* D-Glucose 6-phosphate <=> D-Fructose 6-phosphate (R00771, EC 5.3.1.9). Catalysed by glucose-6-phosphate isomerase: AAX09_00380.
